L-arginine biosynthesis in Desulfobaculum xiamenense

Class: Amino-acid biosynthesis. Proteins placed by automatic annotation (unreviewed entries).

Sub-pathway: N(2)-acetyl-L-ornithine from L-glutamate
Step 1 of 4: amino-acid N-acetyltransferase (EC 2.3.1.1); glutamate N-acetyltransferase (EC 2.3.1.35). Genes: argJ (GGQ74_002292, A0A846QVF1)
  L-glutamate + acetyl-CoA = N-acetyl-L-glutamate + CoA + H(+) [RHEA:24292]
  N(2)-acetyl-L-ornithine + L-glutamate = N-acetyl-L-glutamate + L-ornithine [RHEA:15349]
Step 2 of 4: acetylglutamate kinase (EC 2.7.2.8). Genes: argB (GGQ74_000211, A0A846QE49)
  N-acetyl-L-glutamate + ATP = N-acetyl-L-glutamyl 5-phosphate + ADP [RHEA:14629]
Step 3 of 4: N-acetyl-gamma-glutamyl-phosphate reductase (EC 1.2.1.38). Genes: argC (GGQ74_001925, A0A846QP48)
  N-acetyl-L-glutamate 5-semialdehyde + phosphate + NADP(+) = N-acetyl-L-glutamyl 5-phosphate + NADPH + H(+) [RHEA:21588]
Step 4 of 4: acetylornithine transaminase (EC 2.6.1.11). Genes: argD (GGQ74_000767, A0A846QJ85)
  N(2)-acetyl-L-ornithine + 2-oxoglutarate = N-acetyl-L-glutamate 5-semialdehyde + L-glutamate [RHEA:18049]

Sub-pathway: carbamoyl phosphate from bicarbonate
Step 1 of 1: carbamoyl-phosphate synthase (glutamine-hydrolyzing) (EC 6.3.5.5). Genes: carA (GGQ74_000706, A0A846QEA4)
  hydrogencarbonate + L-glutamine + 2 ATP + H2O = carbamoyl phosphate + L-glutamate + 2 ADP + phosphate + 2 H(+) [RHEA:18633]
  L-glutamine + H2O = L-glutamate + NH4(+) [RHEA:15889]
Step 1 of 1: carbamoyl-phosphate synthase (glutamine-hydrolyzing) (EC 6.3.5.5); carbamoyl-phosphate synthase (ammonia) (EC 6.3.4.16). Genes: carB (GGQ74_002557, A0A846QUS5)
  hydrogencarbonate + L-glutamine + 2 ATP + H2O = carbamoyl phosphate + L-glutamate + 2 ADP + phosphate + 2 H(+) [RHEA:18633]
  hydrogencarbonate + NH4(+) + 2 ATP = carbamoyl phosphate + 2 ADP + phosphate + 2 H(+) [RHEA:18029]

Sub-pathway: L-arginine from L-ornithine and carbamoyl phosphate
Step 2 of 3: argininosuccinate synthase (EC 6.3.4.5). Genes: argG (GGQ74_001098, A0A846QGP2)
  L-citrulline + L-aspartate + ATP = 2-(N(omega)-L-arginino)succinate + AMP + diphosphate + H(+) [RHEA:10932]
Step 3 of 3: argininosuccinate lyase (EC 4.3.2.1). Genes: argH (GGQ74_001097, A0A846QK09)
  2-(N(omega)-L-arginino)succinate = fumarate + L-arginine [RHEA:24020]
